A KEGG organism pathway
Organism: Cytobacillus spongiae (Prokaryotes > Bacteria > Bacilli > Cytobacillus)
The steps and any description are KEGG's general ones. This genome's genes are matched to them by orthology.

## Interactions and regulation (reference wiring, genes placed by orthology)
* Key: -> activation, -| inhibition, => induced expression, =| repressed expression, --- binding, -+- dissociation, ..> indirect effect, -/- lost interaction, ... state change.
* Orthophosphate is linked to the complex of pstB + pstA + pstC + LS684_14575 [pstS] (relation type not given)
* Tungstate is linked to the complex of LS684_17870 [tupC] + LS684_17865 [tupB] + LS684_17860 [tupA] (relation type not given)
* Hemine is linked to LS684_14460 [hrtB] (relation type not given)
* Spermidine/Putrescine is linked to the complex of LS684_02920 [potA] + LS684_02925 [potB] + LS684_02930 [potC] + LS684_02935 [potD] (relation type not given)
* Fe3+ is linked to LS684_10595 [afuC] (relation type not given)
* Molybdate is linked to the complex of modB + modA (relation type not given)
* L-Cystine is linked to the complex of LS684_02665 [tcyC] + LS684_02660 [tcyB] + LS684_02655 [tcyA] (relation type not given)
* L-Arginine/L-Lysine/L-Histidine is linked to the complex of LS684_13985 [artP] + LS684_13980 [artQ] + LS684_13975 [artR] (relation type not given)
* Ciprofloxacin/Norfloxacin/Moxifloxacin is linked to the complex of LS684_19785 [fluoroquinolone transport system ATP-binding protein] + LS684_19790 [fluoroquinolone transport system permease protein] + LS684_19795 [fluoroquinolone transport system permease protein] (relation type not given)
* Heme is linked to the complex of LS684_16665 [ccmB] + ccsA (relation type not given)
* Maltose/Maltodextrin is linked to ugpC (relation type not given)
* Betaine/Choline/L-Proline is linked to the complex of proV + LS684_06655 [proW] + LS684_06650 [proX] (relation type not given)
* Betaine/Choline/L-Proline is linked to the complex of LS684_02955 [opuA]/LS684_22445 [opuA] + LS684_02950 [opuBD] group (LS684_02950 [opuBD], LS684_02960 [opuBD], LS684_10535 [opuBD], LS684_22450 [opuBD]) + LS684_02965 [opuC]/LS684_10540 [opuC]/LS684_22455 [opuC] (relation type not given)
* Galactose oligosaccharide/Cyclomaltodextrin/Maltodextrin is linked to ugpC (relation type not given)
* L-Valine/L-Leucine/L-Isoleucine is linked to the complex of LS684_05665 [livF] + LS684_05660 [livG] + LS684_05675 [livM] + LS684_05670 [livH] + LS684_05655 [livK] (relation type not given)
* Melibiose/Raffinose/Isomaltotriose is linked to ugpC (relation type not given)
* Mannitol/D-Sorbitol is linked to the complex of ugpC + LS684_18030 [smoE] (relation type not given)
* D-Methionine is linked to the complex of LS684_03765 [metN]/LS684_17715 [metN] + LS684_03770 [metI]/LS684_17710 [metI] + LS684_03775 [metQ]/LS684_17705 [metQ] (relation type not given)
* Sucrose/Maltose/alpha,alpha-Trehalose is linked to ugpC (relation type not given)
* Oligopeptide is linked to the complex of LS684_06150 [oppF]/LS684_18850 [oppF] + LS684_06145 [oppD] + LS684_06140 [oppC] + LS684_06135 [oppB] + LS684_06130 [oppA] (relation type not given)
* Dipeptide/Heme/5-Aminolevulinate is linked to the complex of LS684_01930 [dppF] + LS684_03985 [dppA] (relation type not given)
* Glutathione is linked to LS684_13085 [gsiC] (relation type not given)
* Nickel(2+) is linked to the complex of LS684_01115 [nikE] + LS684_01110 [nikD] + LS684_01105 [nikC] + LS684_01100 [nikB] + nikA (relation type not given)
* Cellobiose is linked to ugpC (relation type not given)
* alpha-1,5-L-Arabinobiose/alpha-1,5-L-Arabinotriose/alpha-1,5-L-Arabinotetraose is linked to ugpC (relation type not given)
* Chitobiose is linked to ugpC (relation type not given)
* Coelichelin/Fe-enterobactin is linked to the complex of LS684_20045 [fagD] + LS684_20050 [fepD] + LS684_20060 [fepC] + LS684_20055 [fepG] (relation type not given)
* D-Glucose/D-Mannose is linked to ugpC (relation type not given)
* Adenosine/Inosine/Uridine is linked to the complex of LS684_08555 [bmpA]/LS684_18555 [bmpA]/LS684_20580 [bmpA] + LS684_08570 [nupC]/LS684_20595 [nupC] + LS684_08560 [nupA]/LS684_20585 [nupA] + LS684_08565 [nupB]/LS684_20590 [nupB] (relation type not given)
* Zinc cation is linked to the complex of LS684_14680 [znuC] + LS684_14675 [znuB] + LS684_14605 [znuA]/LS684_16840 [znuA] (relation type not given)
* Zinc cation/Manganese/Fe2+ is linked to the complex of LS684_06675 [troB] + LS684_06685 [troD] + LS684_06680 [troC] + LS684_06670 [troA] (relation type not given)
* Biotin is linked to LS684_11615 [bioY] (relation type not given)
* Biotin is linked to the complex of LS684_00880 [ecfT]/LS684_20120 [ecfT]/LS684_22825 [ecfT] + LS684_00870 [ecfA1] + LS684_11615 [bioY] + LS684_00875 [ecfA2] (relation type not given)

## Genes
* LS684_17860: substrate-binding domain-containing protein [K05772]
* LS684_17865: ABC transporter permease [K05773]
* LS684_17870: ABC transporter ATP-binding protein [K06857; EC 7.3.2.6]
* modA (LS684_11335): molybdate ABC transporter substrate-binding protein [K02020]
* modB (LS684_11340): molybdate ABC transporter permease subunit [K02018]
* LS684_10595: ABC transporter ATP-binding protein [K02010; EC 7.2.2.7]
* LS684_02935: ABC transporter substrate-binding protein [K11069]
* LS684_02930: ABC transporter permease [K11070]
* LS684_02925: ABC transporter permease [K11071]
* LS684_02920: ABC transporter ATP-binding protein [K11072; EC 7.6.2.11]
* LS684_06650: glycine/betaine ABC transporter [K02002]
* LS684_06655: proline/glycine betaine ABC transporter permease [K02001]
* proV (LS684_06660): glycine betaine/L-proline ABC transporter ATP-binding protein ProV [K02000; EC 7.6.2.9]
* LS684_02965: glycine betaine ABC transporter substrate-binding protein [K05845]
* LS684_10540: glycine/betaine ABC transporter substrate-binding protein [K05845]
* LS684_22455: glycine/betaine ABC transporter substrate-binding protein [K05845]
* LS684_02950: ABC transporter permease [K05846]
* LS684_02960: ABC transporter permease [K05846]
* LS684_10535: ABC transporter permease [K05846]
* LS684_22450: ABC transporter permease [K05846]
* LS684_02955: ABC transporter ATP-binding protein [K05847; EC 7.6.2.9]
* LS684_22445: betaine/proline/choline family ABC transporter ATP-binding protein [K05847; EC 7.6.2.9]
* ugpC (LS684_05265): sn-glycerol-3-phosphate ABC transporter ATP-binding protein UgpC [K10112; EC 7.5.2.-]
* LS684_18030: extracellular solute-binding protein [K10227]
* LS684_08555: BMP family protein [K07335]
* LS684_18555: BMP family ABC transporter substrate-binding protein [K07335]
* LS684_20580: BMP family protein [K07335]
* LS684_08565: ABC transporter permease [K23535]
* LS684_20590: ABC transporter permease [K23535]
* LS684_08570: ABC transporter permease [K23536]
* LS684_20595: ABC transporter permease [K23536]
* LS684_08560: ABC transporter ATP-binding protein [K23537]
* LS684_20585: ABC transporter ATP-binding protein [K23537]
* LS684_14575: PstS family phosphate ABC transporter substrate-binding protein [K02040]
* pstC (LS684_14570): phosphate ABC transporter permease subunit PstC [K02037]
* pstA (LS684_14565): phosphate ABC transporter permease PstA [K02038]
* pstB (LS684_14560): phosphate ABC transporter ATP-binding protein PstB [K02036; EC 7.3.2.1]
* LS684_02655: amino acid ABC transporter substrate-binding protein [K02424]
* LS684_02660: amino acid ABC transporter permease [K10009]
* LS684_02665: amino acid ABC transporter ATP-binding protein [K10010; EC 7.4.2.1]
* LS684_13985: transporter substrate-binding domain-containing protein [K23059]
* LS684_13980: amino acid ABC transporter permease [K17077]
* LS684_13975: amino acid ABC transporter ATP-binding protein [K23060; EC 7.4.2.1]
* LS684_05655: substrate-binding domain-containing protein [K01999]
* LS684_05670: branched-chain amino acid ABC transporter permease [K01997]
* LS684_05675: branched-chain amino acid ABC transporter permease [K01998]
* LS684_05660: ABC transporter ATP-binding protein [K01995]
* LS684_05665: ABC transporter ATP-binding protein [K01996]
* LS684_03775: MetQ/NlpA family ABC transporter substrate-binding protein [K02073]
* LS684_17705: MetQ/NlpA family ABC transporter substrate-binding protein [K02073]
* LS684_03770: ABC transporter permease [K02072]
* LS684_17710: ABC transporter permease [K02072]
* LS684_03765: methionine ABC transporter ATP-binding protein [K02071]
* LS684_17715: methionine ABC transporter ATP-binding protein [K02071]
* LS684_06130: peptide ABC transporter substrate-binding protein [K15580]
* LS684_06135: ABC transporter permease [K15581]
* LS684_06140: ABC transporter permease [K15582]
* LS684_06145: ABC transporter ATP-binding protein [K15583]
* LS684_06150: ATP-binding cassette domain-containing protein [K10823]
* LS684_18850: ATP-binding cassette domain-containing protein [K10823]
* LS684_03985: ABC transporter substrate-binding protein [K12368]
* LS684_01930: dipeptide/oligopeptide/nickel ABC transporter ATP-binding protein [K12372]
* nikA (LS684_01095): nickel ABC transporter substrate-binding protein [K15584]
* LS684_01100: ABC transporter permease [K15585]
* LS684_01105: ABC transporter permease subunit [K15586]
* LS684_01110: ABC transporter ATP-binding protein [K15587; EC 7.2.2.11]
* LS684_01115: ABC transporter ATP-binding protein [K10824; EC 7.2.2.11]
* LS684_13085: ABC transporter permease subunit [K13890]
* LS684_20045: iron-siderophore ABC transporter substrate-binding protein [K25286]
* LS684_20050: iron ABC transporter permease [K23186]
* LS684_20055: iron chelate uptake ABC transporter family permease subunit [K23187]
* LS684_20060: ABC transporter ATP-binding protein [K23188; EC 7.2.2.17, 7.2.2.-]
* LS684_14605: zinc ABC transporter substrate-binding protein [K09815]
* LS684_16840: zinc ABC transporter substrate-binding protein [K09815]
* LS684_14675: metal ABC transporter permease [K09816]
* LS684_14680: metal ABC transporter ATP-binding protein [K09817; EC 7.2.2.20]
* LS684_06670: zinc ABC transporter substrate-binding protein [K11707]
* LS684_06680: metal ABC transporter permease [K11708]
* LS684_06685: metal ABC transporter permease [K11709]
* LS684_06675: metal ABC transporter ATP-binding protein [K11710; EC 7.2.2.5]
* LS684_11615: biotin transporter BioY [K03523]
* LS684_00880: energy-coupling factor transporter transmembrane protein EcfT [K16785]
* LS684_20120: energy-coupling factor transporter transmembrane protein EcfT [K16785]
* LS684_22825: energy-coupling factor transporter transmembrane protein EcfT [K16785]
* LS684_00870: energy-coupling factor ABC transporter ATP-binding protein [K16786; EC 7.-.-.-]
* LS684_00875: energy-coupling factor ABC transporter ATP-binding protein [K16787; EC 7.-.-.-]
* LS684_14460: ABC transporter permease [K09813]
* LS684_19680: ABC transporter permease [K20461]
* LS684_19685: ABC transporter permease [K20461]
* LS684_19690: ABC transporter ATP-binding protein [K20459]
* ccsA (LS684_16660): cytochrome c biogenesis protein CcsA [K02195]
* LS684_16665: heme exporter protein CcmB [K02194]
* LS684_19795: hypothetical protein [K16905]
* LS684_19790: ABC transporter permease [K16906]
* LS684_19785: ABC transporter ATP-binding protein [K16907; EC 7.6.2.-]
* LS684_01285: ABC transporter permease [K19341]
* LS684_03495: ABC transporter permease [K19341]
* LS684_03500: ABC transporter ATP-binding protein [K19340]
* ftsX (LS684_18510): permease-like cell division protein FtsX [K09811]
* ftsE (LS684_18515): cell division ATP-binding protein FtsE [K09812]
* LS684_00430: ABC transporter permease [K16918]
* LS684_10135: DUF6449 domain-containing protein [K16919]
* LS684_10130: ABC transporter ATP-binding protein [K16921]
* LS684_00425: ABC transporter ATP-binding protein [K16920]
* LS684_05235: ATP-binding cassette domain-containing protein [K18889]
* LS684_08830: ATP-binding cassette domain-containing protein [K18889]
* LS684_21215: ATP-binding cassette domain-containing protein [K18889]
* LS684_05240: ABC transporter ATP-binding protein/permease [K18890]
* LS684_07290: ABC transporter ATP-binding protein/permease [K18890]
* LS684_08835: ATP-binding cassette domain-containing protein [K18890]
* LS684_21220: ABC transporter ATP-binding protein/permease [K18890]
* LS684_10265: ABC transporter ATP-binding protein/permease [K18887]
* LS684_10270: ABC transporter ATP-binding protein/permease [K18888]
* cydC (LS684_03865): thiol reductant ABC exporter subunit CydC [K16012]
* cydD (LS684_03860): thiol reductant ABC exporter subunit CydD [K16013]
* abc-f (LS684_13970): ABC-F type ribosomal protection protein [K18231]

The pathway described above: ABC transporters - Cytobacillus spongiae
KEGG pathway cspg02010
Class: Environmental Information Processing > Membrane transport
